Thiamine biosynthesis in Candidatus Nitrosopelagicus brevis CN25

Genome GCF_000812185.1 (Nitrososphaerota); 5 of 11 orthologous groups present.

- ThiC, 4-amino-2-methyl-5-hydroxymethylpyrimidine (HMP) synthase ThiC (COG0422; EC 4.1.99.17): T478_RS02290 (WP_048104859.1, 442 aa)
- ThiD, Hydroxymethylpyrimidine/phosphomethylpyrimidine kinase (COG0351; EC 2.7.1.49;EC 2.7.4.7): T478_RS02285 (WP_048104857.1, 425 aa)
- ThiH, 2-iminoacetate synthase ThiH (COG1060; EC 4.1.99.19): T478_RS02355 (WP_048104877.1, 372 aa), T478_RS03015 (WP_048105091.1, 366 aa), T478_RS04910 (WP_048105574.1, 387 aa), T478_RS04915 (WP_048105581.1, 422 aa)
- ThiL, Thiamine monophosphate kinase (COG0611; EC 2.7.4.16): T478_RS01635 (WP_048104675.1, 312 aa)
- ThiR, Thiamin biosynthesis enzyme, contains thiamin monophosphate synthase domain (COG1992): T478_RS02285 (WP_048104857.1, 425 aa)
Not found in this genome: ThiS (COG2104), ThiE (COG0352), ThiI (COG0301), ThiG (COG2022), ThiM (COG2145), ThiN (COG1564)
